MyD88 cascade initiated on plasma membrane

Organism: Schizosaccharomyces pombe
Source: Reactome R-SPO-975871; GO: MyD88-dependent toll-like receptor signaling pathway (GO:0002755)

Inferred computationally, by protein orthology, from the curated human pathway; names of forms and residue numbers follow that pathway's proteins.

Parent pathway: Toll Like Receptor 10 (TLR10) Cascade; Toll Like Receptor 5 (TLR5) Cascade
Child pathways:
- MAP kinase activation

PMID: 16239509, 9430229, 15728506, 10435584

Members (sub-pathways included) (15): atf1, atf21, atf31, byr1, paa1, par1, par2, pmp1, ppa1, ppa2, psk1, skh1, spm1, sty1, wis1